AGORA2 Klebsiella pneumoniae ERR2221297: Fructose and mannose metabolism
Organism: Klebsiella pneumoniae ERR2221297
19 reactions and 25 genes.
Reactions are grouped by the subsystem they have in other AGORA2 strains.

reaction | equation | compartment | EC | gene rule | PMID
D-Fructose 1-Phosphate D-Glyceraldehyde-3-Phosphate-Lyase | D-Fructose 1-phosphate <-> Dihydroxyacetone phosphate + D-Glyceraldehyde | cytoplasm | 4.1.2.13 | ERR2221297.contigs.RAST.CDS.3561 or ERR2221297.contigs.RAST.CDS.4724 | -
L-fuculose 1-phosphate aldolase | L-Fuculose 1-phosphate <-> Dihydroxyacetone phosphate + (S)-lactaldehyde | cytoplasm | 4.1.2.17 | ERR2221297.contigs.RAST.CDS.3346 | -
Rhamnulose-1-phosphate aldolase | L-Rhamnulose 1-phosphate <-> Dihydroxyacetone phosphate + (S)-lactaldehyde | cytoplasm | 4.1.2.19 | ERR2221297.contigs.RAST.CDS.2144 | -
L-fucose isomerase | L-fucose <-> L-fuculose | cytoplasm | 5.3.1.25 | ERR2221297.contigs.RAST.CDS.3349 | -
L-fuculokinase | ATP + L-fuculose -> ADP + L-Fuculose 1-phosphate + H+ | cytoplasm | 2.7.1.51 | ERR2221297.contigs.RAST.CDS.3350 | -
Hexokinase (D-Mannose:ATP) | ATP + D-Mannose -> ADP + H+ + D-Mannose 6-phosphate | cytoplasm | 2.7.1.1, 2.7.1.7 | - | -
Mannose-6-Phosphate Isomerase | D-Mannose 6-phosphate <-> D-Fructose 6-phosphate | cytoplasm | 5.3.1.8 | ERR2221297.contigs.RAST.CDS.3012 or ERR2221297.contigs.RAST.CDS.1623 or ERR2221297.contigs.RAST.CDS.4505 or ERR2221297.contigs.RAST.CDS.5773 or ERR2221297.contigs.RAST.CDS.1528 | -
mannitol-1-phosphate 5-dehydrogenase | D-Mannitol 1-phosphate + NAD+ <-> D-Fructose 6-phosphate + H+ + NADH | cytoplasm | 1.1.1.17 | ERR2221297.contigs.RAST.CDS.4261 | -
sorbitol-6-phosphate dehydrogenase | NAD+ + D-Sorbitol 6-phosphate <-> D-Fructose 6-phosphate + H+ + NADH | cytoplasm | 1.1.1.140 | ERR2221297.contigs.RAST.CDS.3027 or ERR2221297.contigs.RAST.CDS.3230 | -
Phosphomannomutase | D-Mannose 1-phosphate <-> D-Mannose 6-phosphate | cytoplasm | 5.4.2.8 | ERR2221297.contigs.RAST.CDS.1629 or ERR2221297.contigs.RAST.CDS.4506 or ERR2221297.contigs.RAST.CDS.1648 | -
Mannose-1-Phosphate Guanylyltransferase (GDP) | GDP + H+ + D-Mannose 1-phosphate -> GDP-alpha-D-mannose(2-) + phosphate | cytoplasm | 2.7.7.22 | ERR2221297.contigs.RAST.CDS.4505 or ERR2221297.contigs.RAST.CDS.3012 or ERR2221297.contigs.RAST.CDS.1623 | -
Alpha-galactosidase (EC 3.2.1.22) | H2O + mannotriose (beta-1,4) <-> D-Galactose + Melibiose | cytoplasm | 3.2.1.22 | ERR2221297.contigs.RAST.CDS.2152 or ERR2221297.contigs.RAST.CDS.1027 | -
L-rhamnose isomerase | L-Rhamnose <-> L-Rhamnulose | cytoplasm | 5.3.1.14 | ERR2221297.contigs.RAST.CDS.2143 | -
rhamnulokinase | ATP + L-Rhamnulose -> ADP + H+ + L-Rhamnulose 1-phosphate | cytoplasm | 2.7.1.5 | ERR2221297.contigs.RAST.CDS.2142 | -
D-Sorbitol Dehydrogenase (D-Fructose Producing) | NAD+ + D-glucitol -> D-Fructose + H+ + NADH | cytoplasm | 1.1.1.14, 1.1.1.15 | - | -
Hexokinase (D-Fructose:ATP) | ATP + D-Fructose -> ADP + D-Fructose 6-phosphate + H+ | cytoplasm | 2.7.1.1, 2.7.1.4 | ERR2221297.contigs.RAST.CDS.4543 | -
xylose isomerase | D-glucose <-> D-Fructose | cytoplasm | 5.3.1.5 | ERR2221297.contigs.RAST.CDS.87 or ERR2221297.contigs.RAST.CDS.4286 | -
D-Sorbitol oxidoreductase | NADP+ + D-glucitol <-> H+ + NADPH + L-Sorbose | cytoplasm | - | - | -
L-sorbose 1-phosphate reductase | NADPH + L-Sorbose 1-phosphate <-> NADP+ + D-Sorbitol 6-phosphate | cytoplasm | 1.1.1.- | ERR2221297.contigs.RAST.CDS.3022 | -

Genes: ERR2221297.contigs.RAST.CDS.3561, ERR2221297.contigs.RAST.CDS.4724, ERR2221297.contigs.RAST.CDS.3349, ERR2221297.contigs.RAST.CDS.3350, ERR2221297.contigs.RAST.CDS.3346, ERR2221297.contigs.RAST.CDS.4543, ERR2221297.contigs.RAST.CDS.4261, ERR2221297.contigs.RAST.CDS.4505, ERR2221297.contigs.RAST.CDS.3012, ERR2221297.contigs.RAST.CDS.1623, ERR2221297.contigs.RAST.CDS.5773, ERR2221297.contigs.RAST.CDS.1528, ERR2221297.contigs.RAST.CDS.2152, ERR2221297.contigs.RAST.CDS.1027, ERR2221297.contigs.RAST.CDS.1629, ERR2221297.contigs.RAST.CDS.4506, ERR2221297.contigs.RAST.CDS.1648, ERR2221297.contigs.RAST.CDS.2143, ERR2221297.contigs.RAST.CDS.2142, ERR2221297.contigs.RAST.CDS.2144, ERR2221297.contigs.RAST.CDS.3027, ERR2221297.contigs.RAST.CDS.3230, ERR2221297.contigs.RAST.CDS.3022, ERR2221297.contigs.RAST.CDS.87, ERR2221297.contigs.RAST.CDS.4286